Photosynthesis > photophosphorylation > photosystem II > repair and reassembly cycle > protease (FtsH1/5)
Oropetium thomaeum, MapMan bin assignment (PLAZA 5.0)

Identifier: 1.1.1.4.1
Parent bin: Photosynthesis > photophosphorylation > photosystem II > repair and reassembly cycle

Genes assigned to this bin (1):
- Ot_Un1_g16424
